Glutathione metabolism in Lophium mytilinum

Class: Sulfur metabolism. Proteins placed by automatic annotation (unreviewed entries).

Member: gamma-glutamyltransferase (EC 2.3.2.2); glutathione gamma-glutamate hydrolase (EC 3.4.19.13). Genes: BU16DRAFT_524241 (A0A6A6R619)
  an N-terminal (5-L-glutamyl)-[peptide] + an alpha-amino acid = 5-L-glutamyl amino acid + an N-terminal L-alpha-aminoacyl-[peptide] [RHEA:23904]
  glutathione + H2O = L-cysteinylglycine + L-glutamate [RHEA:28807]
  an S-substituted glutathione + H2O = an S-substituted L-cysteinylglycine + L-glutamate [RHEA:59468]
